UDP-N-acetyl-alpha-D-glucosamine biosynthesis in Ascaris lumbricoides

Class: Nucleotide-sugar biosynthesis. Proteins placed by automatic annotation (unreviewed entries).

Sub-pathway: N-acetyl-alpha-D-glucosamine 1-phosphate from alpha-D-glucosamine 6-phosphate (route I)
Step 1 of 2: glucosamine-phosphate N-acetyltransferase (EC 2.3.1.4). Genes: A0A0M3HU49
  D-glucosamine 6-phosphate + acetyl-CoA = N-acetyl-D-glucosamine 6-phosphate + CoA + H(+) [RHEA:10292]
Step 2 of 2: phosphoacetylglucosamine mutase (EC 5.4.2.3). Genes: A0A0M3I418
  N-acetyl-alpha-D-glucosamine 1-phosphate = N-acetyl-D-glucosamine 6-phosphate [RHEA:23804]
